A KEGG organism pathway
Organism: Aedes aegypti (yellow fever mosquito) (Eukaryotes > Animals > Insects > Diptera)
Projected from a reference pathway through KEGG orthologs, so not all of it need apply to this organism.

Genes
  5566270: 3beta-hydroxy-Delta5-steroid dehydrogenase / steroid Delta-isomerase [K00070; EC 1.1.1.145, 5.3.3.1]
  5572666: sepiapterin reductase [K00072; EC 1.1.1.153]
  Dhpr (5568428): dihydropteridine reductase isoform X1 [K00357; EC 1.5.1.34]
  ple (23687518): tyrosine 3-monooxygenase isoform X1 [K00501; EC 1.14.16.2]
  Pi3K92E (5576468): phosphatidylinositol 4,5-bisphosphate 3-kinase catalytic subunit beta isoform [K00922; EC 2.7.1.153]
  110674222: lipase 3-like [K01052; EC 3.1.1.13]
  110674342: lipase 3-like [K01052; EC 3.1.1.13]
  110674343: lipase 3-like [K01052; EC 3.1.1.13]
  5565636: lipase 3 [K01052; EC 3.1.1.13]
  5565685: lipase 1 [K01052; EC 3.1.1.13]
  5576144: lipase 3 [K01052; EC 3.1.1.13]
  5576146: lipase 3 [K01052; EC 3.1.1.13]
  5576147: lipase 1 [K01052; EC 3.1.1.13]
  5576149: lipase 3 [K01052; EC 3.1.1.13]
  5576150: lipase 1 [K01052; EC 3.1.1.13]
  5576151: lipase 3 isoform X2 [K01052; EC 3.1.1.13]
  5576256: lipase 3 [K01052; EC 3.1.1.13]
  5577726: lipase 3 [K01052; EC 3.1.1.13]
  Pu (5574112): GTP cyclohydrolase 1 isoform X2 [K01495; EC 3.5.4.16]
  5563940: aromatic-L-amino-acid decarboxylase isoform X2 [K01593; EC 4.1.1.28, 4.1.1.105]
  purple (5571647): 6-pyruvoyl tetrahydrobiopterin synthase [K01737; EC 4.2.3.12, 4.1.2.50]
  Pi3K21B (5578257): uncharacterized protein LOC5578257 isoform X1 [K02649]
  sgg (5566167): glycogen synthase kinase-3 beta isoform X2 [K03083; EC 2.7.11.26]
  110674148: heat shock protein 70 A1 [K03283]
  110674150: heat shock protein 70 A1-like [K03283]
  110674151: heat shock protein 70 A1-like [K03283]
  110674152: heat shock protein 70 A1-like [K03283]
  110674153: heat shock protein 70 A1-like [K03283]
  110676139: heat shock 70 kDa protein cognate 4-like [K03283]
  110678734: heat shock 70 kDa protein cognate 4 [K03283]
  Hsc70-2 (110679299): heat shock 70 kDa protein cognate 2 [K03283]
  110681562: heat shock protein 70 A1-like [K03283]
  5565405: heat shock protein 83 [K04079]
  5575238: heat shock protein 83 [K04079]
  Dop2R (5564275): LOW QUALITY PROTEIN: dopamine D2-like receptor [K04145]
  110676286: melatonin receptor type 1A-like [K04223]
  TkR86C (23687834): tachykinin-like peptides receptor 86C [K04224]
  5568532: tachykinin-like peptides receptor 99D [K04224]
  Lgr1 (5564685): follicle-stimulating hormone receptor [K04249]
  Dsor1 (5576696): dual specificity mitogen-activated protein kinase kinase dSOR1 [K04368; EC 2.7.12.2]
  rl (5578960): mitogen-activated protein kinase 1 isoform X1 [K04371; EC 2.7.11.24]
  crc (5576642): activating transcription factor of chaperone isoform X1 [K04374]
  hop (5576502): tyrosine-protein kinase hopscotch [K04447; EC 2.7.10.2]
  Jra (5578266): transcription factor AP-1 isoform X2 [K04448]
  Akt (5571066): RAC serine/threonine-protein kinase [K04456; EC 2.7.11.1]
  nej (23687811): CREB-binding protein [K04498; EC 2.3.1.48]
  Med (5578896): mothers against decapentaplegic homolog 4 isoform X1 [K04501]
  Galphao (5570867): G protein alpha o subunit isoform X1 [K04534]
  5579061: guanine nucleotide-binding protein subunit beta-1 [K04536]
  5579062: guanine nucleotide-binding protein subunit beta-1 [K04536]
  5579878: guanine nucleotide-binding protein subunit beta-1 [K04536]
  110678909: guanine nucleotide-binding protein subunit beta-5-like [K04539]
  110680477: guanine nucleotide-binding protein subunit beta-5-like [K04539]
  5572857: guanine nucleotide-binding protein subunit beta-5 [K04539]
  Ggamma30A (5568246): guanine nucleotide-binding protein subunit gamma-e [K04547]
  Dh44-R1 (5567138): diuretic hormone receptor isoform X1 [K04578]
  5570395: diuretic hormone receptor isoform X2 [K04578]
  Galphai (5574452): G protein alpha i subunit isoform X1 [K04630]
  Galphas (5563900): guanine nucleotide-binding protein G(s) subunit alpha [K04632]
  Galphaq (5573467): guanine nucleotide-binding protein G(q) subunit alpha isoform X1 [K04634]
  Smr (110679171): uncharacterized protein LOC110679171 isoform X1 [K04650]
  sax (5566323): activin receptor type-1 isoform X1 [K04675; EC 2.7.11.30]
  Ca-alpha1D (5574639): muscle calcium channel subunit alpha-1 isoform X1 [K04851]
  Ca-alpha1T (5568434): voltage-dependent T-type calcium channel subunit alpha-1G isoform X1 [K04854]
  slo (5578934): calcium-activated potassium channel slowpoke isoform X1 [K04936]
  Trpgamma (5565862): transient receptor potential-gamma protein isoform X1 [K04967]
  trp (5566497): transient receptor potential protein isoform X1 [K04967]
  110678752: gamma-aminobutyric acid receptor alpha-like isoform X1 [K05175]
  110681331: gamma-aminobutyric acid receptor alpha-like [K05175]
  5566204: gamma-aminobutyric acid receptor subunit alpha-6 [K05175]
  Rdl (5570466): gamma-aminobutyric acid receptor subunit beta isoform X6 [K05181]
  Lcch3 (5573727): gamma-aminobutyric acid receptor subunit beta-like [K05181]
  5569846: glutamate receptor 1 isoform X1 [K05199]
  110680348: LOW QUALITY PROTEIN: glutamate [NMDA] receptor subunit 1-like [K05208]
  Nmdar1 (5570802): glutamate [NMDA] receptor subunit 1 [K05208]
  5570106: glutamate receptor ionotropic, NMDA 2B isoform X1 [K05210]
  110676408: uncharacterized protein LOC110676408 isoform X1 [K05213]
  norpA (5571895): 1-phosphatidylinositol 4,5-bisphosphate phosphodiesterase isoform X2 [K05858; EC 3.1.4.11]
  Plc21C (5572902): 1-phosphatidylinositol 4,5-bisphosphate phosphodiesterase classes I and II isoform X1 [K05858; EC 3.1.4.11]
  CrebB (23687935): cyclic AMP response element-binding protein B isoform X1 [K05870]
  HDAC1 (5565108): histone deacetylase Rpd3 [K06067; EC 3.5.1.98]
  Hsl (5566934): hormone-sensitive lipase [K07188; EC 3.1.1.79]
  SREBP (5573523): sterol regulatory element-binding protein 1 [K07197]
  Tor (5565894): target of rapamycin [K07203; EC 2.7.11.1]
  110676765: tubulin beta chain-like [K07375]
  5565681: tubulin beta chain [K07375]
  5565954: tubulin beta chain [K07375]
  5565955: tubulin beta chain isoform X1 [K07375]
  5576244: tubulin beta-1 chain [K07375]
  5576245: tubulin beta-3 chain [K07375]
  rut (5571379): Ca(2+)/calmodulin-responsive adenylate cyclase isoform X1 [K08041; EC 4.6.1.1]
  Adcy2 (5571159): adenylate cyclase type 2 isoform X1 [K08042; EC 4.6.1.1]
  Ac3 (5571858): adenylate cyclase type 3 [K08043; EC 4.6.1.1]
  Adcy8 (5563558): adenylate cyclase type 8 [K08048; EC 4.6.1.1]
  Ac13E (23687681): adenylate cyclase type 9 isoform X1 [K08049; EC 4.6.1.1]
  kar (5578372): monocarboxylate transporter 10 [K08187]
  Hr38 (5577565): nuclear receptor subfamily 4 group A member 2 isoform X1 [K08558]
  CrebA (5576325): cyclic AMP response element-binding protein A isoform X1 [K09048]
  5578801: probable basic-leucine zipper transcription factor J isoform X1 [K09048]
  5573045: GATA-binding factor A isoform X1 [K09183]
  sr (5569282): dendritic arbor reduction protein 1 [K09203]
  scro (5578993): homeobox protein Nkx-2.1 [K09342]
  Lim3 (5568759): LIM/homeobox protein Lhx3 isoform X4 [K09374]
  5566982: forkhead box protein E3 isoform X3 [K09405]
  fd102C (5572034): forkhead box protein D3 [K09405]
  5573724: G1/S-specific cyclin-D2 [K10151]
  5575093: G1/S-specific cyclin-D2 [K10151]
  Stat92E (5572256): signal transducer and transcription activator isoform X1 [K11224]
  5565619: estradiol 17-beta-dehydrogenase 8 [K13370; EC 1.1.1.62, 1.1.1.239]
  Duox (5569378): dual oxidase isoform X1 [K13411; EC 1.6.3.1, 1.11.1.-]
  put (5569128): activin receptor type-2A [K13596; EC 2.7.11.30]
  5565037: bombyxin B-1 homolog isoform X1 [K13769]
  Snmp1 (5566411): sensory neuron membrane protein 1 isoform X1 [K13885]
  santa-maria (5570552): protein peste [K13885]
  5571939: protein peste [K13885]
  5571940: protein peste [K13885]
  5571944: protein peste [K13885]
  5572043: platelet glycoprotein 4 isoform X1 [K13885]
  emp (5572044): scavenger receptor class B member 1 isoform X1 [K13885]
  5574548: scavenger receptor class B member 1 isoform X1 [K13885]
  5575887: scavenger receptor class B member 1 [K13885]
  dsb (5579861): scavenger receptor class B member 1 [K13885]
  MED1 (5569131): mediator of RNA polymerase II transcription subunit 1 [K15144]
  MED14 (5565411): mediator of RNA polymerase II transcription subunit 14 isoform X1 [K15156]
  chico (5569675): insulin receptor substrate 2 isoform X1 [K16172]
  5567028: protein artichoke isoform X1 [K17256]
  5567502: GATA-binding factor C [K17894]
  5568915: transcription factor GATA-4 isoform X1 [K17894]
  5573046: erythroid transcription factor isoform X3 [K17894]
  110674289: inhibin beta chain-like [K22687]
  Smox (5570959): mothers against decapentaplegic homolog 3 [K23605]

This pathway is map04900 - Aedes aegypti (yellow fever mosquito).
KEGG pathway aag04900
